TOR2A
Organism: Ovis aries

Receptors in cell-cell communication lists:
1. ATP5F1B: listed by ConnectomeDB2025; inferred from the human pair; PMID 30552345